One subsystem of EMBL GEMs Devosia riboflavina IFO13584, a genome-scale metabolic model of Devosia riboflavina IFO13584: 12 reactions and 17 genes.
The model file names no subsystems; reactions are grouped by the subsystem or pathway that their identifiers have in BiGG, VMH, KEGG or MetaCyc, so a group may be only a fragment of its pathway.

reaction | equation | compartment | EC | gene rule | PMID
Allantoate amidinohydrolase  reversible | Allantoate + H2O ⇌ (-)-Ureidoglycolate + Urea | cytosol | 3.5.3.4 | WP_084587380.1 | -
N-Formyl-L-glutamate amidohydrolase | H2O + N-Formyl-L-glutamate → Formate + L-Glutamate + 2 H+ | cytosol | 3.5.1.68 | WP_084587871.1 | -
Histidinol-phosphate transaminase | L-Glutamate + 3-(Imidazol-4-yl)-2-oxopropyl phosphate → 2-Oxoglutarate + L-Histidinol phosphate | cytosol | 2.6.1.9 | WP_035086826.1 or WP_035087141.1 | -
Histidinol-phosphatase | H2O + L-Histidinol phosphate → L-Histidinol + Phosphate | cytosol | 3.1.3.15 | WP_035086839.1 | -
Histidinol dehydrogenase | H2O + L-Histidinol + 2 NAD+ → 3 H+ + L-Histidine + 2 NADH | cytosol | 1.1.1.23 | WP_035082360.1 or WP_035082367.1 or WP_035082741.1 | -
Phosphoribosylpyrophosphate synthetase | ATP + Alpha-D-Ribose 5-phosphate ⇌ AMP + H+ + 5-Phospho-alpha-D-ribose 1-diphosphate | cytosol | 2.7.6.1 | WP_035078756.1 or WP_035080493.1 | -
ATP phosphoribosyltransferase | ATP + 5-Phospho-alpha-D-ribose 1-diphosphate → Diphosphate + 1-(5-Phosphoribosyl)-ATP | cytosol | 2.4.2.17 | WP_051960677.1 | -
Phosphoribosyl-ATP pyrophosphatase | H2O + 1-(5-Phosphoribosyl)-ATP → H+ + Diphosphate + 1-(5-Phosphoribosyl)-AMP | cytosol | 3.6.1.31 | WP_035083460.1 or WP_035084707.1 | -
Phosphoribosyl-AMP cyclohydrolase | H2O + 1-(5-Phosphoribosyl)-AMP → 1-(5-Phosphoribosyl)-5-[(5-phosphoribosylamino)methylideneamino]imidazole-4-carboxamide | cytosol | 3.5.4.19 | WP_035083460.1 or WP_035084707.1 | -
1-(5-phosphoribosyl)-5-[(5-phosphoribosylamino)methylideneamino)imidazole-4-carboxamide isomerase | 1-(5-Phosphoribosyl)-5-[(5-phosphoribosylamino)methylideneamino]imidazole-4-carboxamide ⇌ 5-[(5-phospho-1-deoxyribulos-1-ylamino)methylideneamino]-1-(5-phosphoribosyl)imidazole-4-carboxamide | cytosol | 5.3.1.16 | WP_035085114.1 | -
Imidazole-glycerol-3-phosphate synthase | L-Glutamine + 5-[(5-phospho-1-deoxyribulos-1-ylamino)methylideneamino]-1-(5-phosphoribosyl)imidazole-4-carboxamide → 5-Amino-1-(5-Phospho-D-ribosyl)imidazole-4-carboxamide + D-erythro-1-(Imidazol-4-yl)glycerol 3-phosphate + L-Glutamate + H+ | cytosol | 4.1.3.- | WP_035084710.1 or (WP_035084710.1 and WP_035084712.1) | -
Imidazoleglycerol-phosphate dehydratase | D-erythro-1-(Imidazol-4-yl)glycerol 3-phosphate → H2O + 3-(Imidazol-4-yl)-2-oxopropyl phosphate | cytosol | 4.2.1.19 | WP_035084719.1 | -

Genes: WP_084587380.1, WP_051960677.1, WP_035082360.1, WP_035082367.1, WP_035082741.1, WP_035086839.1, WP_035086826.1, WP_035087141.1, WP_035084710.1, WP_035084712.1, WP_035084719.1, WP_084587871.1, WP_035083460.1, WP_035084707.1, WP_035085114.1, WP_035078756.1, WP_035080493.1

Subsystem: Histidine metabolism